10089 (GEMsforTrophicLevels): Beta oxidation of di-unsaturated fatty acids (n-6) (mitochondrial)
Organism: Mus caroli
19 reactions and 17 genes.

reaction | equation | compartment | EC | gene rule | PMID
HMR_3275 | FAD + linoleoyl-CoA => FADH2 + trans,cis,cis-2,9,12-octadecatrienoyl-CoA | mitochondria | 1.3.8.7, 1.3.8.8, 1.3.8.9, 1.3.99.- | Acadl [MGP_CAROLIEiJ_G0014228] or Acadvl [MGP_CAROLIEiJ_G0016614] or Acad9 [MGP_CAROLIEiJ_G0024934] or Acadm [MGP_CAROLIEiJ_G0025752] | 8973539, 10407780, 11356167
HMR_3277 | H2O + trans,cis,cis-2,9,12-octadecatrienoyl-CoA => (3S)-3-hydroxylinoleoyl-CoA | mitochondria | 4.2.1.17 | Ehhadh [MGP_CAROLIEiJ_G0020596] and Hadha [MGP_CAROLIEiJ_G0027052] and Echs1 [MGP_CAROLIEiJ_G0030631] | 9920399, 10407780, 7923814, 9568246
HMR_3278 | (3S)-3-hydroxylinoleoyl-CoA + NAD+ => 3-oxolinoleoyl-CoA + H+ + NADH | mitochondria | 1.1.1.35, 1.1.1.211 | Hadh [MGP_CAROLIEiJ_G0025638] and Hadha [MGP_CAROLIEiJ_G0027052] and Hsd17b10 [MGP_CAROLIEiJ_G0033496] | 7846063
HMR_3279 | 3-oxolinoleoyl-CoA + CoA => acetyl-CoA + cis,cis-palmito-7,10-dienoyl-CoA | mitochondria | 2.3.1.16, 1.1.1.211 | Acaa2 [MGP_CAROLIEiJ_G0022402] and Hadha [MGP_CAROLIEiJ_G0027052] and Hadhb [MGP_CAROLIEiJ_G0027053] | 10407780, 9920399, 7923814, 9568246
HMR_3280 | cis,cis-palmito-7,10-dienoyl-CoA + FAD => FADH2 + trans,cis,cis-2,7,10-hexadecatrienoyl-CoA | mitochondria | 1.3.8.7, 1.3.8.8, 1.3.8.9, 1.3.99.- | Acadl [MGP_CAROLIEiJ_G0014228] or Acadvl [MGP_CAROLIEiJ_G0016614] or Acad9 [MGP_CAROLIEiJ_G0024934] or Acadm [MGP_CAROLIEiJ_G0025752] | 8973539, 10407780, 11356167
HMR_3281 | H2O + trans,cis,cis-2,7,10-hexadecatrienoyl-CoA => (3S)-3-hydroxy-cis,cis-palmito-7,10-dienoyl-CoA | mitochondria | 4.2.1.17 | Ehhadh [MGP_CAROLIEiJ_G0020596] and Hadha [MGP_CAROLIEiJ_G0027052] and Echs1 [MGP_CAROLIEiJ_G0030631] | 9920399, 9568246, 7923814, 10407780, 7775433
HMR_3282 | (3S)-3-hydroxy-cis,cis-palmito-7,10-dienoyl-CoA + NAD+ => 3-oxo-cis,cis-7,10-hexadecadienoyl-CoA + H+ + NADH | mitochondria | 1.1.1.35, 1.1.1.211 | Hadh [MGP_CAROLIEiJ_G0025638] and Hadha [MGP_CAROLIEiJ_G0027052] and Hsd17b10 [MGP_CAROLIEiJ_G0033496] | 10407780, 7775433
HMR_3283 | 3-oxo-cis,cis-7,10-hexadecadienoyl-CoA + CoA => acetyl-CoA + cis,cis-myristo-5,8-dienoyl-CoA | mitochondria | 2.3.1.16, 1.1.1.211 | Acaa2 [MGP_CAROLIEiJ_G0022402] and Hadha [MGP_CAROLIEiJ_G0027052] and Hadhb [MGP_CAROLIEiJ_G0027053] | 10407780, 9568246, 7923814, 9920399, 7775433
HMR_3284 | cis,cis-myristo-5,8-dienoyl-CoA + FAD => FADH2 + trans-2-cis,cis-5,8-tetradecatrienoyl-CoA | mitochondria | 1.3.8.7, 1.3.8.8, 1.3.8.9, 1.3.99.- | Acadl [MGP_CAROLIEiJ_G0014228] or Acadvl [MGP_CAROLIEiJ_G0016614] or Acad9 [MGP_CAROLIEiJ_G0024934] or Acadm [MGP_CAROLIEiJ_G0025752] | 8973539, 10407780, 11356167
HMR_3285 | H2O + trans-2-cis,cis-5,8-tetradecatrienoyl-CoA => 3(S)-hydroxy-(5Z,8Z)-tetradecadienoyl-CoA | mitochondria | 4.2.1.17 | Ehhadh [MGP_CAROLIEiJ_G0020596] and Hadha [MGP_CAROLIEiJ_G0027052] and Echs1 [MGP_CAROLIEiJ_G0030631] | -
HMR_3286 | 3(S)-hydroxy-(5Z,8Z)-tetradecadienoyl-CoA + NAD+ => 3-oxo-cis,cis-5,8-tetradecadienoyl-CoA + H+ + NADH | mitochondria | 1.1.1.35, 1.1.1.211 | Hadh [MGP_CAROLIEiJ_G0025638] and Hadha [MGP_CAROLIEiJ_G0027052] and Hsd17b10 [MGP_CAROLIEiJ_G0033496] | -
HMR_3287 | 3-oxo-cis,cis-5,8-tetradecadienoyl-CoA + CoA => acetyl-CoA + cis,cis-3,6-dodecadienoyl-CoA | mitochondria | 2.3.1.16, 1.1.1.211 | Acaa2 [MGP_CAROLIEiJ_G0022402] and Hadha [MGP_CAROLIEiJ_G0027052] and Hadhb [MGP_CAROLIEiJ_G0027053] | -
HMR_3288 | cis,cis-3,6-dodecadienoyl-CoA => trans,cis-lauro-2,6-dienoyl-CoA | mitochondria | 5.3.3.8, 5.3.3.- | LOC110307920 [MGP_CAROLIEiJ_G0018426] or LOC110308239 [MGP_CAROLIEiJ_G0018427] or Ehhadh [MGP_CAROLIEiJ_G0020596] or MGP_CAROLIEiJ_G0021183 or Ech1 [MGP_CAROLIEiJ_G0029464] | 10407780
HMR_3290 | H2O + trans,cis-lauro-2,6-dienoyl-CoA => (3S)-3-hydroxydodec-cis-6-enoyl-CoA | mitochondria | 4.2.1.17 | Ehhadh [MGP_CAROLIEiJ_G0020596] and Hadha [MGP_CAROLIEiJ_G0027052] and Echs1 [MGP_CAROLIEiJ_G0030631] | 9920399, 10407780, 7923814, 9568246
HMR_3292 | (3S)-3-hydroxydodec-cis-6-enoyl-CoA + NAD+ => 3-oxolaur-6-cis-enoyl-CoA + H+ + NADH | mitochondria | 1.1.1.35, 1.1.1.211 | Hadh [MGP_CAROLIEiJ_G0025638] and Hadha [MGP_CAROLIEiJ_G0027052] and Hsd17b10 [MGP_CAROLIEiJ_G0033496] | -
HMR_3293 | 3-oxolaur-6-cis-enoyl-CoA + CoA => 4-cis-decenoyl-CoA + acetyl-CoA | mitochondria | 2.3.1.16, 1.1.1.211 | Acaa2 [MGP_CAROLIEiJ_G0022402] and Hadha [MGP_CAROLIEiJ_G0027052] and Hadhb [MGP_CAROLIEiJ_G0027053] | 7923814, 9920399, 10407780, 9568246
HMR_3294 | 4-cis-decenoyl-CoA + FAD => 2-trans-4-cis-decadienoyl-CoA + FADH2 | mitochondria | 1.3.8.7, 1.3.8.8, 1.3.8.9, 1.3.99.- | Acadl [MGP_CAROLIEiJ_G0014228] or Acadvl [MGP_CAROLIEiJ_G0016614] or Acad9 [MGP_CAROLIEiJ_G0024934] or Acadm [MGP_CAROLIEiJ_G0025752] | 8973539, 10407780, 11356167
HMR_3296: 2, 4-Dienoyl Coenzyme A Reductase (NADPH) | 2-trans-4-cis-decadienoyl-CoA + H+ + NADH => NAD+ + trans-3-decenoyl-CoA | mitochondria | 1.3.1.34 | Decr2 [MGP_CAROLIEiJ_G0021270] or Decr1 [MGP_CAROLIEiJ_G0025827] | 7775433, 11356164
HMR_3298 | (2E)-decenoyl-CoA <=> trans-3-decenoyl-CoA | mitochondria | 5.3.3.8 | LOC110307920 [MGP_CAROLIEiJ_G0018426] or LOC110308239 [MGP_CAROLIEiJ_G0018427] or MGP_CAROLIEiJ_G0021183 | 11356164, 7775433